Protein homeostasis > proteolysis > metallopeptidase activities > M8-class metalloprotease (Leishmanolysin)
Lotus japonicus, MapMan bin assignment (PLAZA 5.0)

Identifier: 19.4.5.2
Parent bin: Protein homeostasis > proteolysis > metallopeptidase activities

Genes assigned to this bin (2):
- Lj1g0024333
- Lj5g0000532
